MapMan bin: RNA processing > RNA homeostasis > mRNA deadenylation-dependent decay > mRNA deadenylation > poly(A)-specific ribonuclease (PARN)
Species: Zea mays
Database: MapMan bin assignment (MapMan store resource 537)
Identifier: 16.4.3.1.1
Parent bin: RNA processing > RNA homeostasis > mRNA deadenylation-dependent decay > mRNA deadenylation

Genes assigned to this bin (1):
- LOC100383372 (Poly(A)-specific ribonuclease PARN)
